Alpha-ribazole biosynthesis in Alkalihalophilus pseudofirmus OF4

Class: Nucleoside biosynthesis. Proteins placed by automatic annotation (unreviewed entries).

Sub-pathway: alpha-ribazole from 5,6-dimethylbenzimidazole
Step 1 of 2: nicotinate-nucleotide--dimethylbenzimidazole phosphoribosyltransferase (EC 2.4.2.21). Genes: cobT (BpOF4_18475, D3FSA1)
  5,6-dimethylbenzimidazole + nicotinate beta-D-ribonucleotide = alpha-ribazole 5'-phosphate + nicotinate + H(+) [RHEA:11196]
